MapMan bin: Protein translocation > chloroplast > inner envelope TIC translocation system
Species: Cardamine hirsuta
Database: MapMan bin assignment (PLAZA 5.0)
Identifier: 23.1.3
Parent bin: Protein translocation > chloroplast
Child terms with annotated genes: Protein translocation > chloroplast > inner envelope TIC translocation system > TIC-20 complex (4); Protein translocation > chloroplast > inner envelope TIC translocation system > translocation channel (Tic110) (1); Protein translocation > chloroplast > inner envelope TIC translocation system > co-chaperone (Tic40) (1); Protein translocation > chloroplast > inner envelope TIC translocation system > AAA-ATPase motor complex (7); Protein translocation > chloroplast > inner envelope TIC translocation system > redox regulon complex (4); Protein translocation > chloroplast > inner envelope TIC translocation system > regulatory factor (Tic22) (2); Protein translocation > chloroplast > inner envelope TIC translocation system > TOC-TIC interconnecting protein (Tic236) (1)

Protein translocation > chloroplast > inner envelope TIC translocation system > TIC-20 complex (4):
- CARHR004340
- CARHR190940
- CARHR211940
- CARHR251750

Protein translocation > chloroplast > inner envelope TIC translocation system > translocation channel (Tic110) (1):
CARHR006620

Protein translocation > chloroplast > inner envelope TIC translocation system > co-chaperone (Tic40) (1):
- CARHR196580

Protein translocation > chloroplast > inner envelope TIC translocation system > AAA-ATPase motor complex (7):
CARHR073220, CARHR076420, CARHR091500, CARHR156160, CARHR189910, CARHR278550, CARHR282560

Protein translocation > chloroplast > inner envelope TIC translocation system > redox regulon complex (4):
CARHR294570, CARHR094330, CARHR230760, CARHR255160

Protein translocation > chloroplast > inner envelope TIC translocation system > regulatory factor (Tic22) (2):
- CARHR241390
- CARHR099700

Protein translocation > chloroplast > inner envelope TIC translocation system > TOC-TIC interconnecting protein (Tic236) (1):
CARHR115590
